Organism: Corynebacterium pseudogenitalium ATCC 33035. Proteins placed by automatic annotation (unreviewed entries).

Sub-pathway: 2-oxobutanoate from L-threonine
Step 1 of 1: threonine ammonia-lyase (EC 4.3.1.19). Genes: ilvA (HMPREF0305_12320, E2S718)
  L-threonine = 2-oxobutanoate + NH4(+) [RHEA:22108]

Sub-pathway: L-isoleucine from 2-oxobutanoate
Step 1 of 4: acetolactate synthase (EC 2.2.1.6). Genes: ilvN (HMPREF0305_11317, E2S465), ilvB (HMPREF0305_11318, E2S466)
  2 pyruvate + H(+) = (2S)-2-acetolactate + CO2 [RHEA:25249]
Step 2 of 4: ketol-acid reductoisomerase (NADP(+)) (EC 1.1.1.86); ketol-acid reductoisomerase [NAD(P)(+)] (EC 1.1.1.383). Genes: ilvC (HMPREF0305_11316, E2S464)
  (2R)-2,3-dihydroxy-3-methylbutanoate + NADP(+) = (2S)-2-acetolactate + NADPH + H(+) [RHEA:22068]
  (2R,3R)-2,3-dihydroxy-3-methylpentanoate + NADP(+) = (S)-2-ethyl-2-hydroxy-3-oxobutanoate + NADPH + H(+) [RHEA:13493]
Step 3 of 4: dihydroxy-acid dehydratase (EC 4.2.1.9). Genes: ilvD (HMPREF0305_11321, E2S469)
  (2R)-2,3-dihydroxy-3-methylbutanoate = 3-methyl-2-oxobutanoate + H2O [RHEA:24809]
  (2R,3R)-2,3-dihydroxy-3-methylpentanoate = (S)-3-methyl-2-oxopentanoate + H2O [RHEA:27694]
Step 4 of 4: branched-chain-amino-acid transaminase (EC 2.6.1.42). Genes: ilvE (HMPREF0305_12251, E2S6U9)
  L-isoleucine + 2-oxoglutarate = (S)-3-methyl-2-oxopentanoate + L-glutamate [RHEA:24801]
  L-valine + 2-oxoglutarate = 3-methyl-2-oxobutanoate + L-glutamate [RHEA:24813]
  L-leucine + 2-oxoglutarate = 4-methyl-2-oxopentanoate + L-glutamate [RHEA:18321]

Pathway: L-isoleucine biosynthesis (amino-acid biosynthesis) in Corynebacterium pseudogenitalium ATCC 33035.
